Organism: Rattus norvegicus (translated from human by orthology)

Regulation collected from pathway and interaction resources:
- Binding partners, no direction known: Tubb3 [HPRD, SPIKE; PMID 16169070, 17145710]

Target: Camsap3
Identifier: A0A8I6AHT4